Organism: Colletotrichum orbiculare MAFF 240422. Proteins placed by automatic annotation (unreviewed entries).

Sub-pathway: (R)-mevalonate from acetyl-CoA
Step 3 of 3: hydroxymethylglutaryl-CoA reductase (NADPH) (EC 1.1.1.34). Genes: HMGR (Cob_v010756, N4VBA3)
  (R)-mevalonate + 2 NADP(+) + CoA = (3S)-3-hydroxy-3-methylglutaryl-CoA + 2 NADPH + 2 H(+) [RHEA:15989]

Pathway: (R)-mevalonate biosynthesis (metabolic intermediate biosynthesis) in Colletotrichum orbiculare MAFF 240422.
